Organism: Lotus japonicus
Source: MapMan bin assignment (PLAZA 5.0)

Genes assigned to this bin (2):
- Lj4g0009057
- LjContig00318g0019842

MapMan bin: RNA biosynthesis > organelle machinery > RNA polymerase activities > plastid-encoded RNA polymerase (PEP) complex > core components > core component RpoC1
Identifier: 15.6.1.2.1.3
Parent bin: RNA biosynthesis > organelle machinery > RNA polymerase activities > plastid-encoded RNA polymerase (PEP) complex > core components
